Organism: Petunia axillaris
Source: MapMan bin assignment (PLAZA 5.0)

Genes assigned to this bin (5):
Peaxi162Scf00294g00082, Peaxi162Scf00116g00131, Peaxi162Scf00088g00614, Peaxi162Scf00643g00009, Peaxi162Scf01096g00033

MapMan bin: Cytoskeleton organisation > microfilament network > myosin microfilament-based motor protein activities > myosin adaptor protein (MadB)
Identifier: 20.2.4.5
Parent bin: Cytoskeleton organisation > microfilament network > myosin microfilament-based motor protein activities
